Organism: Brachypodium distachyon
Source: MapMan bin assignment (PLAZA 5.0)

Genes assigned to this bin (1):
- LOC100844321 (DNA polymerase alpha subunit B)

MapMan bin: Cell cycle organisation > DNA replication > elongation > DNA polymerase alpha complex > replication fork tethering component POLA2
Identifier: 13.2.3.1.2
Parent bin: Cell cycle organisation > DNA replication > elongation > DNA polymerase alpha complex
